Regulon: Do006856.1 targets
Species: Dichanthelium oligosanthes
Database: PlantRegMap
Method: promoter motif matches that lie in conserved elements or pass the FunTFBS conservation filter

Targets with a functional binding site (FunTFBS) (14):
Do002242.1, Do004197.1, Do006548.1, Do007804.1, Do010227.1, Do011927.1, Do013081.1, Do014044.1, Do014498.1, Do016813.1, Do022466.1, Do024612.1, Do027424.1, Do029200.1

Targets with a motif in a conserved element (36):
Do013683.1, Do003672.1, Do008080.1, Do022992.1, Do021282.1, Do002926.1, Do024868.1, Do010194.1, Do004176.1, Do016560.1, Do009125.1, Do007705.1, Do009316.1, Do004091.1, Do019842.1, Do008667.1, Do021945.1, Do029221.1, Do017594.1, Do005455.1, Do001935.1, Do013008.1, Do021428.1, Do013779.1, Do004906.1,
Do013006.1, Do004422.1, Do018265.1, Do009391.1, Do007700.1, Do005482.1, Do005944.1, Do019630.1, Do002927.1, Do011203.1, Do004130.1
